A KEGG organism pathway
Organism: Rhizobium leguminosarum bv. trifolii CB782 (Prokaryotes > Bacteria > Alphaproteobacteria > Rhizobium)
The steps and any description are KEGG's general ones. This genome's genes are matched to them by orthology.

Genes
- RLEG12_27215: 16S ribosomal RNA [K01977]
- RLEG12_29025: 16S ribosomal RNA [K01977]
- RLEG12_31570: 16S ribosomal RNA [K01977]
- RLEG12_27200: 23S ribosomal RNA [K01980]
- RLEG12_29010: 23S ribosomal RNA [K01980]
- RLEG12_31585: 23S ribosomal RNA [K01980]
- RLEG12_27195: 5S ribosomal RNA [K01985]
- RLEG12_29005: 5S ribosomal RNA [K01985]
- RLEG12_31590: 5S ribosomal RNA [K01985]
- RLEG12_31790: 30S ribosomal protein S1 [K02945]
- RLEG12_19395: 30S ribosomal protein S2 [K02967]
- RLEG12_17800: 30S ribosomal protein S3 [K02982]
- RLEG12_21160: 30S ribosomal protein S4 [K02986]
- RLEG12_17855: 30S ribosomal protein S5 [K02988]
- RLEG12_16610: 30S ribosomal protein S6 [K02990]
- RLEG12_17750: 30S ribosomal protein S7 [K02992]
- RLEG12_17840: 30S ribosomal protein S8 [K02994]
- RLEG12_17225: 30S ribosomal protein S9 [K02996]
- rpsJ (RLEG12_17765): 30S ribosomal protein S10 [K02946]
- RLEG12_17885: 30S ribosomal protein S11 [K02948]
- RLEG12_17745: 30S ribosomal protein S12 [K02950]
- RLEG12_17880: 30S ribosomal protein S13 [K02952]
- RLEG12_17835: 30S ribosomal protein S14 [K02954]
- RLEG12_31870: 30S ribosomal protein S15 [K02956]
- RLEG12_30275: 30S ribosomal protein S16 [K02959]
- RLEG12_17815: 30S ribosomal protein S17 [K02961]
- RLEG12_16605: 30S ribosomal protein S18 [K02963]
- RLEG12_17790: 30S ribosomal protein S19 [K02965]
- RLEG12_33235: 30S ribosomal protein S20 [K02968]
- RLEG12_05925: 30S ribosomal protein S21 [K02970]
- RLEG12_15390: 30S ribosomal protein S21 [K02970]
- RLEG12_28230: 30S ribosomal protein S21 [K02970]
- RLEG12_17715: 50S ribosomal protein L1 [K02863]
- rplB (RLEG12_17785): 50S ribosomal protein L2 [K02886]
- RLEG12_17770: 50S ribosomal protein L3 [K02906]
- RLEG12_17775: 50S ribosomal protein L4 [K02926]
- RLEG12_17830: 50S ribosomal protein L5 [K02931]
- RLEG12_17845: 50S ribosomal protein L6 [K02933]
- RLEG12_16595: 50S ribosomal protein L9 [K02939]
- RLEG12_17720: 50S ribosomal protein L10 [K02864]
- RLEG12_17710: 50S ribosomal protein L11 [K02867]
- RLEG12_17725: 50S ribosomal protein L7 [K02935]
- RLEG12_17230: 50S ribosomal protein L13 [K02871]
- RLEG12_17820: 50S ribosomal protein L14 [K02874]
- RLEG12_17865: 50S ribosomal protein L15 [K02876]
- RLEG12_17805: 50S ribosomal protein L16 [K02878]
- RLEG12_17895: 50S ribosomal protein L17 [K02879]
- RLEG12_17850: 50S ribosomal protein L18 [K02881]
- RLEG12_30290: 50S ribosomal protein L19 [K02884]
- rplT (RLEG12_32645): 50S ribosomal protein L20 [K02887]
- RLEG12_30925: 50S ribosomal protein L21 [K02888]
- RLEG12_17795: 50S ribosomal protein L22 [K02890]
- RLEG12_17780: 50S ribosomal protein L23 [K02892]
- RLEG12_17825: 50S ribosomal protein L24 [K02895]
- RLEG12_25035: 50S ribosomal protein L25 [K02897]
- RLEG12_30930: 50S ribosomal protein L27 [K02899]
- RLEG12_29365: 50S ribosomal protein L28 [K02902]
- RLEG12_17810: 50S ribosomal protein L29 [K02904]
- RLEG12_17860: 50S ribosomal protein L30 [K02907]
- rpmE (RLEG12_27740): 50S ribosomal protein L31 [K02909]
- RLEG12_30720: 50S ribosomal protein L32 [K02911]
- RLEG12_17540: 50S ribosomal protein L33 [K02913]
- RLEG12_11705: 50S ribosomal protein L34 [K02914]
- RLEG12_32640: 50S ribosomal protein L35 [K02916]
- RLEG12_27830: 50S ribosomal protein L36 [K02919]

This pathway is Ribosome - Rhizobium leguminosarum bv. trifolii CB782.
KEGG pathway rlu03010
Class: Genetic Information Processing > Translation
